Ligand: MEPE
Organism: Bos taurus

Receptors in cell-cell communication lists:
1. PHEX: listed by ConnectomeDB2025; inferred from the human pair; PMID 15664000